Carbohydrate metabolism > starch metabolism > degradation > hydrolysis and phosphorolysis > amylase activities > beta amylase
Ostreococcus lucimarinus, MapMan bin assignment (Mercator4 X4, Ensembl Plants 39)

Identifier: 3.2.2.3.1.2
Parent bin: Carbohydrate metabolism > starch metabolism > degradation > hydrolysis and phosphorolysis > amylase activities

Genes assigned to this bin (2):
- OSTLU_2142 (predicted protein)
- OSTLU_14648 (predicted protein)
